Organism: Helopsaltes ochotensis. Proteins placed by automatic annotation (unreviewed entries).

Sub-pathway: glutathione from L-cysteine and L-glutamate
Step 1 of 2: glutamate--cysteine ligase (EC 6.3.2.2). Genes: Gclc (LOCOCH_R13972, A0A7L1S2P6)
  L-cysteine + L-glutamate + ATP = gamma-L-glutamyl-L-cysteine + ADP + phosphate + H(+) [RHEA:13285]
Step 2 of 2: glutathione synthase (EC 6.3.2.3). Genes: Gss (LOCOCH_R01410, A0A7L1SAV9)
  gamma-L-glutamyl-L-cysteine + glycine + ATP = glutathione + ADP + phosphate + H(+) [RHEA:13557]
  gamma-L-glutamyl-(2S)-2-aminobutanoate + glycine + ATP = ophthalmate + ADP + phosphate + H(+) [RHEA:72075]

Not placed at a step:
Other members. Genes: Gclm (LOCOCH_R13719, A0A7L1RDK6)

Pathway: glutathione biosynthesis (sulfur metabolism) in Helopsaltes ochotensis.
